# Metabolism of xenobiotics by cytochrome P450 - Pleurodeles waltl (Iberian ribbed newt)
KEGG pathway pwl00980
Organism: Pleurodeles waltl (Iberian ribbed newt) (Eukaryotes > Animals > Amphibians > Caudata)
Genes are placed on KEGG's reference pathway by orthology. The organism may not use every step.
Class: Metabolism > Xenobiotics biodegradation and metabolism

## Reactions
  (1R,2S)-Naphthalene 1,2-oxide => (1R)-Hydroxy-(2R)-glutathionyl-1,2-dihydronaphthalene. (1R,2S)-Naphthalene 1,2-oxide + Glutathione <=> (1R)-Hydroxy-(2R)-glutathionyl-1,2-dihydronaphthalene (R07002, EC 2.5.1.18). Catalysed by glutathione S-transferase: MGST1 (138287743); glutathione S-transferase kappa 1: 138303647, GSTK1 (138303649).
  (1R,2S)-Naphthalene 1,2-oxide => 1,2-Dihydronaphthalene-1,2-diol. (1R,2S)-Naphthalene 1,2-oxide + H2O <=> 1,2-Dihydronaphthalene-1,2-diol (R07013, EC 3.3.2.9). Catalysed by microsomal epoxide hydrolase: EPHX1 (138296769), 138296799.
  1,2-Dihydronaphthalene-1,2-diol => Naphthalene-1,2-diol. 1,2-Dihydronaphthalene-1,2-diol + NADP+ <=> Naphthalene-1,2-diol + NADPH + H+ (R07015, EC 1.3.1.20). Catalysed by dihydrodiol dehydrogenase / D-xylose 1-dehydrogenase (NADP): DHDH (138246331); 20alpha/3alpha-hydroxysteroid dehydrogenase / dihydrodiol dehydrogenase: 138287510.
  (1S,2R)-Naphthalene 1,2-oxide => (1R)-Glutathionyl-(2R)-hydroxy-1,2-dihydronaphthalene. (1S,2R)-Naphthalene 1,2-oxide + Glutathione <=> (1R)-Glutathionyl-(2R)-hydroxy-1,2-dihydronaphthalene (R07003, EC 2.5.1.18). Catalysed by glutathione S-transferase: MGST1; glutathione S-transferase kappa 1: 138303647, GSTK1.
  (1S,2R)-Naphthalene 1,2-oxide => (1S)-Hydroxy-(2S)-glutathionyl-1,2-dihydronaphthalene. (1S,2R)-Naphthalene 1,2-oxide + Glutathione <=> (1S)-Hydroxy-(2S)-glutathionyl-1,2-dihydronaphthalene (R07004, EC 2.5.1.18). Catalysed by glutathione S-transferase: MGST1; glutathione S-transferase kappa 1: 138303647, GSTK1.
  (1S,2R)-Naphthalene 1,2-oxide => 1,2-Dihydronaphthalene-1,2-diol. (1S,2R)-Naphthalene 1,2-oxide + H2O <=> 1,2-Dihydronaphthalene-1,2-diol (R07014, EC 3.3.2.9). Catalysed by microsomal epoxide hydrolase: EPHX1, 138296799.
  1-Nitronaphthalene-7,8-oxide => 1-Nitro-7-hydroxy-8-glutathionyl-7,8-dihydronaphthalene. 1-Nitronaphthalene-7,8-oxide + Glutathione <=> 1-Nitro-7-hydroxy-8-glutathionyl-7,8-dihydronaphthalene (R07023, EC 2.5.1.18). Catalysed by glutathione S-transferase: MGST1; glutathione S-transferase kappa 1: 138303647, GSTK1.
  1-Nitronaphthalene-7,8-oxide => 1-Nitro-7-glutathionyl-8-hydroxy-7,8-dihydronaphthalene. 1-Nitronaphthalene-7,8-oxide + Glutathione <=> 1-Nitro-7-glutathionyl-8-hydroxy-7,8-dihydronaphthalene (R07024, EC 2.5.1.18). Catalysed by glutathione S-transferase: MGST1; glutathione S-transferase kappa 1: 138303647, GSTK1.
  1-Nitronaphthalene-5,6-oxide => 1-Nitro-5-hydroxy-6-glutathionyl-5,6-dihydronaphthalene. 1-Nitronaphthalene-5,6-oxide + Glutathione <=> 1-Nitro-5-hydroxy-6-glutathionyl-5,6-dihydronaphthalene (R07025, EC 2.5.1.18). Catalysed by glutathione S-transferase: MGST1; glutathione S-transferase kappa 1: 138303647, GSTK1.
  1-Nitronaphthalene-5,6-oxide => 1-Nitro-5-glutathionyl-6-hydroxy-5,6-dihydronaphthalene. 1-Nitronaphthalene-5,6-oxide + Glutathione <=> 1-Nitro-5-glutathionyl-6-hydroxy-5,6-dihydronaphthalene (R07026, EC 2.5.1.18). Catalysed by glutathione S-transferase: MGST1; glutathione S-transferase kappa 1: 138303647, GSTK1.
  1-Nitronaphthalene-5,6-oxide => 1-Nitro-5,6-dihydroxy-dihydronaphthalene. 1-Nitronaphthalene-5,6-oxide + H2O <=> 1-Nitro-5,6-dihydroxy-dihydronaphthalene (R07027, EC 3.3.2.9). Catalysed by microsomal epoxide hydrolase: EPHX1, 138296799.
  Bromobenzene-3,4-oxide => 3,4-Dihydro-3-hydroxy-4-S-glutathionyl bromobenzene. Bromobenzene-3,4-oxide + Glutathione <=> 3,4-Dihydro-3-hydroxy-4-S-glutathionyl bromobenzene (R07069, EC 2.5.1.18). Catalysed by glutathione S-transferase: MGST1; glutathione S-transferase kappa 1: 138303647, GSTK1.
  Bromobenzene-3,4-oxide => Bromobenzene-3,4-dihydrodiol. Bromobenzene-3,4-oxide + H2O <=> Bromobenzene-3,4-dihydrodiol (R07071, EC 3.3.2.9). Catalysed by microsomal epoxide hydrolase: EPHX1, 138296799.
  Bromobenzene-2,3-oxide => 2,3-Dihydro-2-S-glutathionyl-3-hydroxy bromobenzene. Bromobenzene-2,3-oxide + Glutathione <=> 2,3-Dihydro-2-S-glutathionyl-3-hydroxy bromobenzene (R07070, EC 2.5.1.18). Catalysed by glutathione S-transferase: MGST1; glutathione S-transferase kappa 1: 138303647, GSTK1.
  Bromobenzene-2,3-oxide => Bromobenzene-2,3-dihydrodiol. Bromobenzene-2,3-oxide + H2O <=> Bromobenzene-2,3-dihydrodiol (R07072, EC 3.3.2.9). Catalysed by microsomal epoxide hydrolase: EPHX1, 138296799.
  Benzo[a]pyrene => Benzo[a]pyrene-4,5-oxide + Benzo[a]pyrene-9,10-oxide + Benzo[a]pyrene-7,8-oxide. Benzo[a]pyrene + NADPH + Oxygen + H+ <=> Benzo[a]pyrene-9,10-oxide + NADP+ + H2O (R07079, EC 1.14.14.1). Catalysed by cytochrome P450 family 1 subfamily B1: CYP1B1 (138295874).
  Benzo[a]pyrene-7,8-oxide => Benzo[a]pyrene-7,8-dihydrodiol. Benzo[a]pyrene-7,8-oxide + H2O <=> Benzo[a]pyrene-7,8-dihydrodiol (R07082, EC 3.3.2.9). Catalysed by microsomal epoxide hydrolase: EPHX1, 138296799.
  Benzo[a]pyrene-7,8-dihydrodiol => 7,8-Dihydro-7-hydroxy-8-S-glutathionyl-benzo[a]pyrene. Benzo[a]pyrene-7,8-dihydrodiol + Glutathione <=> 7,8-Dihydro-7-hydroxy-8-S-glutathionyl-benzo[a]pyrene + H2O (R07084, EC 2.5.1.18). Catalysed by glutathione S-transferase: MGST1; glutathione S-transferase kappa 1: 138303647, GSTK1.
  Benzo[a]pyrene-7,8-dihydrodiol => Benzo[a]pyrene-7,8-dihydrodiol-9,10-oxide. Benzo[a]pyrene-7,8-dihydrodiol + NADPH + Oxygen + H+ <=> Benzo[a]pyrene-7,8-dihydrodiol-9,10-oxide + NADP+ + H2O (R07085, EC 1.14.14.1). Catalysed by cytochrome P450 family 1 subfamily B1: CYP1B1.
  9-Hydroxybenzo[a]pyrene => 9-Hydroxybenzo[a]pyrene-4,5-oxide. 9-Hydroxybenzo[a]pyrene + NADPH + Oxygen + H+ <=> 9-Hydroxybenzo[a]pyrene-4,5-oxide + NADP+ + H2O (R07087, EC 1.14.14.1). Catalysed by cytochrome P450 family 1 subfamily B1: CYP1B1.
  Benzo[a]pyrene-4,5-oxide => 4,5-Dihydro-4-hydroxy-5-S-glutathionyl-benzo[a]pyrene. Benzo[a]pyrene-4,5-oxide + Glutathione <=> 4,5-Dihydro-4-hydroxy-5-S-glutathionyl-benzo[a]pyrene (R07083, EC 2.5.1.18). Catalysed by glutathione S-transferase: MGST1; glutathione S-transferase kappa 1: 138303647, GSTK1.
  Benzo[a]pyrene => Benzo[a]pyrene-4,5-oxide + Benzo[a]pyrene-9,10-oxide + Benzo[a]pyrene-7,8-oxide. Benzo[a]pyrene + NADPH + Oxygen + H+ <=> Benzo[a]pyrene-7,8-oxide + NADP+ + H2O (R07080, EC 1.14.14.1). Catalysed by cytochrome P450 family 1 subfamily B1: CYP1B1.
  Benzo[a]pyrene => Benzo[a]pyrene-4,5-oxide + Benzo[a]pyrene-9,10-oxide + Benzo[a]pyrene-7,8-oxide. Benzo[a]pyrene + NADPH + Oxygen + H+ <=> Benzo[a]pyrene-4,5-oxide + NADP+ + H2O (R07081, EC 1.14.14.1). Catalysed by cytochrome P450 family 1 subfamily B1: CYP1B1.
  2,2-Dichloroacetaldehyde => S-(2,2-Dichloro-1-hydroxy)ethyl glutathione. 2,2-Dichloroacetaldehyde + Glutathione <=> S-(2,2-Dichloro-1-hydroxy)ethyl glutathione (R07091, EC 2.5.1.18). Catalysed by glutathione S-transferase: MGST1; glutathione S-transferase kappa 1: 138303647, GSTK1.
  1,1-Dichloroethylene epoxide => 2-(S-Glutathionyl)acetyl chloride. 1,1-Dichloroethylene epoxide + Glutathione <=> 2-(S-Glutathionyl)acetyl chloride + Hydrochloric acid (R07092, EC 2.5.1.18). Catalysed by glutathione S-transferase: MGST1; glutathione S-transferase kappa 1: 138303647, GSTK1.
  2-(S-Glutathionyl)acetyl chloride => 2-(S-Glutathionyl)acetyl glutathione. 2-(S-Glutathionyl)acetyl chloride + Glutathione <=> 2-(S-Glutathionyl)acetyl glutathione + Hydrochloric acid (R07094, EC 2.5.1.18). Catalysed by glutathione S-transferase: MGST1; glutathione S-transferase kappa 1: 138303647, GSTK1.
  Chloroacetyl chloride => S-(2-Chloroacetyl)glutathione. Chloroacetyl chloride + Glutathione <=> S-(2-Chloroacetyl)glutathione + Hydrochloric acid (R07093, EC 2.5.1.18). Catalysed by glutathione S-transferase: MGST1; glutathione S-transferase kappa 1: 138303647, GSTK1.
  Chloral hydrate => Trichloroethanol. Chloral hydrate + NADH + H+ <=> Trichloroethanol + NAD+ + H2O (R07105, EC 1.1.1.1). Catalysed by S-(hydroxymethyl)glutathione dehydrogenase / alcohol dehydrogenase: 138299780; alcohol dehydrogenase 4: 138299788.
  Trichloroethene => S-(1,2-Dichlorovinyl)glutathione. Trichloroethene + Glutathione <=> S-(1,2-Dichlorovinyl)glutathione + Hydrochloric acid (R07100, EC 2.5.1.18). Catalysed by glutathione S-transferase: MGST1; glutathione S-transferase kappa 1: 138303647, GSTK1.
  2-Bromoacetaldehyde => S-(Formylmethyl)glutathione. 2-Bromoacetaldehyde + Glutathione <=> S-(Formylmethyl)glutathione + Hydrobromic acid (R07116, EC 2.5.1.18). Catalysed by glutathione S-transferase: MGST1; glutathione S-transferase kappa 1: 138303647, GSTK1.
  1,2-Dibromoethane => Glutathione episulfonium ion. 1,2-Dibromoethane + Glutathione + H+ <=> Glutathione episulfonium ion + 2 Hydrobromic acid (R07113, EC 2.5.1.18). Catalysed by glutathione S-transferase: MGST1; glutathione S-transferase kappa 1: 138303647, GSTK1.
  Aflatoxin B1-exo-8,9-epoxide => Aflatoxin B1exo-8,9-epoxide-GSH. Aflatoxin B1-exo-8,9-epoxide + Glutathione <=> Aflatoxin B1exo-8,9-epoxide-GSH (R09409, EC 2.5.1.18). Catalysed by glutathione S-transferase: MGST1; glutathione S-transferase kappa 1: 138303647, GSTK1.
  Aflatoxin B1-exo-8,9-epoxide => Aflatoxin B1 diol. Aflatoxin B1-exo-8,9-epoxide + H2O <=> Aflatoxin B1 diol (R09410, EC 3.3.2.9). Catalysed by microsomal epoxide hydrolase: EPHX1, 138296799.
  Aflatoxin B1 dialdehyde <=> 1,2,3,4-Tetrahydro-alpha,7-dihydroxy-beta-(hydroxymethyl)-9-methoxy-3,4-dioxocyclopenta[c][1]benzopyran-6-propanal (R09412). Catalysed by aflatoxin B1 aldehyde reductase: 138300578.
  1,2,3,4-Tetrahydro-alpha,7-dihydroxy-beta-(hydroxymethyl)-9-methoxy-3,4-dioxocyclopenta[c][1]benzopyran-6-propanal <=> 6-[2,3-Dihydroxy-1-(hydroxymethyl)propyl]-1,2-dihydro-7-hydroxy-9-methoxy-cyclopenta[c][1]benzopyran-3,4-dione (R09414). Catalysed by aflatoxin B1 aldehyde reductase: 138300578.
  Aflatoxin B1 dialdehyde <=> alpha-(1,2-Dihydroxyethyl)-1,2,3,4-tetrahydro-7-hydroxy-9-methoxy-3,4-dioxocyclopenta[c][1]benzopyran-6-acetaldehyde (R09413). Catalysed by aflatoxin B1 aldehyde reductase: 138300578.
  alpha-(1,2-Dihydroxyethyl)-1,2,3,4-tetrahydro-7-hydroxy-9-methoxy-3,4-dioxocyclopenta[c][1]benzopyran-6-acetaldehyde <=> 6-[2,3-Dihydroxy-1-(hydroxymethyl)propyl]-1,2-dihydro-7-hydroxy-9-methoxy-cyclopenta[c][1]benzopyran-3,4-dione (R09415). Catalysed by aflatoxin B1 aldehyde reductase: 138300578.
  7,12-Dimethylbenz[a]anthracene => 1a,11b-Dihydro-4,9-dimethylbenz[a]anthra[3,4-b]oxirene. 7,12-Dimethylbenz[a]anthracene + Oxygen + NADPH + H+ <=> 1a,11b-Dihydro-4,9-dimethylbenz[a]anthra[3,4-b]oxirene + H2O + NADP+ (R09416, EC 1.14.14.1). Catalysed by cytochrome P450 family 1 subfamily B1: CYP1B1.
  1a,11b-Dihydro-4,9-dimethylbenz[a]anthra[3,4-b]oxirene => trans-3,4-Dihydro-3,4-dihydroxy-7,12-dimethylbenz[a]anthracene. 1a,11b-Dihydro-4,9-dimethylbenz[a]anthra[3,4-b]oxirene + H2O <=> trans-3,4-Dihydro-3,4-dihydroxy-7,12-dimethylbenz[a]anthracene (R09417, EC 3.3.2.9). Catalysed by microsomal epoxide hydrolase: EPHX1, 138296799.
  trans-3,4-Dihydro-3,4-dihydroxy-7,12-dimethylbenz[a]anthracene => (1aalpha,2beta,3alpha,11calpha)-1a,2,3,11c-Tetrahydro-6,11-dimethylbenzo[6,7]phenanthro[3,4-b]oxirene-2,3-diol. trans-3,4-Dihydro-3,4-dihydroxy-7,12-dimethylbenz[a]anthracene + Oxygen + NADPH + H+ <=> (1aalpha,2beta,3alpha,11calpha)-1a,2,3,11c-Tetrahydro-6,11-dimethylbenzo[6,7]phenanthro[3,4-b]oxirene-2,3-diol + H2O + NADP+ (R09418, EC 1.14.14.1). Catalysed by cytochrome P450 family 1 subfamily B1: CYP1B1.
  4-(N-Nitrosomethylamino)-1-(3-pyridyl)-1-butanone => 4-(Methylnitrosamino)-1-(3-pyridyl)-1-butanol. 4-(N-Nitrosomethylamino)-1-(3-pyridyl)-1-butanone + NADPH + H+ <=> 4-(Methylnitrosamino)-1-(3-pyridyl)-1-butanol + NADP+ (R09420, EC 1.1.1.146, 1.3.1.20). Catalysed by 20alpha/3alpha-hydroxysteroid dehydrogenase / dihydrodiol dehydrogenase: 138287510; corticosteroid 11-beta-dehydrogenase isozyme 1: HSD11B1L (138267828), HSD11B1 (138299917).
  7,12-Dimethylbenz[a]anthracene => 7,12-Dimethylbenz[a]anthracene 5,6-oxide. 7,12-Dimethylbenz[a]anthracene + Oxygen + NADPH + H+ <=> 7,12-Dimethylbenz[a]anthracene 5,6-oxide + H2O + NADP+ (R09442, EC 1.14.14.1). Catalysed by cytochrome P450 family 1 subfamily B1: CYP1B1.
  7,12-Dimethylbenz[a]anthracene 5,6-oxide => trans-5,6-Dihydro-5,6-dihydroxy-7,12-dimethylbenz[a]anthracene. 7,12-Dimethylbenz[a]anthracene 5,6-oxide + H2O <=> trans-5,6-Dihydro-5,6-dihydroxy-7,12-dimethylbenz[a]anthracene (R09443, EC 3.3.2.9). Catalysed by microsomal epoxide hydrolase: EPHX1, 138296799.
